Selenocysteinyl-tRNA(Sec) biosynthesis in Asarcornis scutulata

Class: Aminoacyl-tRNA biosynthesis. Proteins placed by automatic annotation (unreviewed entries).

Sub-pathway: selenocysteinyl-tRNA(Sec) from L-seryl-tRNA(Sec) (archaeal/eukaryal route)
Step 2 of 2: O-phospho-L-seryl-tRNA(Sec):L-selenocysteinyl-tRNA synthase (EC 2.9.1.2). Genes: Sepsecs (ASASCU_R06937, A0A7K7L5Z0)
  O-phospho-L-seryl-tRNA(Sec) + selenophosphate + H2O = L-selenocysteinyl-tRNA(Sec) + 2 phosphate [RHEA:25041]
